# Chromatin organisation > nucleosome remodeling > SWR1 chromatin remodeling complex > SWR1/NuA4-complexes shared module > recruitment factor component SWC4

Organism: Setaria viridis
Source: MapMan bin assignment (PLAZA 5.0)

Genes assigned to this bin (2):
- LOC117848422 (SWR1-complex protein 4)
- LOC117837791 (SWR1-complex protein 4)

Identifier: 12.4.4.7.3
Parent bin: Chromatin organisation > nucleosome remodeling > SWR1 chromatin remodeling complex > SWR1/NuA4-complexes shared module
